Organism: Halodesulfurarchaeum formicicum. Proteins placed by automatic annotation (unreviewed entries).

Sub-pathway: L-tryptophan from chorismate
Step 1 of 5: anthranilate synthase (EC 4.1.3.27). Genes: trpE1 (HSR6_0463, A0A1D8S2U3), HSR6_0286 (A0A1J1AB11)
  chorismate + L-glutamine = anthranilate + pyruvate + L-glutamate + H(+) [RHEA:21732]
Step 2 of 5: anthranilate phosphoribosyltransferase (EC 2.4.2.18). Genes: trpD (HSR6_0461, A0A1J1AAK7)
  N-(5-phospho-beta-D-ribosyl)anthranilate + diphosphate = 5-phospho-alpha-D-ribose 1-diphosphate + anthranilate [RHEA:11768]
Step 3 of 5: phosphoribosylanthranilate isomerase (EC 5.3.1.24). Genes: trpF (HSR6_0462, A0A1J1A9W1)
  N-(5-phospho-beta-D-ribosyl)anthranilate = 1-(2-carboxyphenylamino)-1-deoxy-D-ribulose 5-phosphate [RHEA:21540]
Step 4 of 5: indole-3-glycerol-phosphate synthase (EC 4.1.1.48). Genes: trpC (HSR6_1514, A0A1J1ADI1)
  1-(2-carboxyphenylamino)-1-deoxy-D-ribulose 5-phosphate + H(+) = (1S,2R)-1-C-(indol-3-yl)glycerol 3-phosphate + CO2 + H2O [RHEA:23476]
Step 5 of 5: tryptophan synthase (EC 4.2.1.20). Genes: trpB (HSR6_0028, A0A1D8S1K4), trpB2 (HSR6_1513, A0A1D8S5H9), trpA (HSR6_1512, A0A1J1ADU8)
  (1S,2R)-1-C-(indol-3-yl)glycerol 3-phosphate + L-serine = D-glyceraldehyde 3-phosphate + L-tryptophan + H2O [RHEA:10532]

Not placed at a step:
Member: isochorismate synthase (EC 5.4.4.2). Genes: menF (HSR6_1363, A0A1J1ACD5)
  chorismate = isochorismate [RHEA:18985]

Pathway: L-tryptophan biosynthesis (amino-acid biosynthesis) in Halodesulfurarchaeum formicicum.
